Cyanoamino acid metabolism in Marinobacter sp. BSs20148
Subsystem of Path2Models BMID000000142229, a genome-scale metabolic model of Marinobacter sp. BSs20148. It holds 6 reactions and 7 genes.
The model assigns no subsystems; reactions are grouped by the KEGG pathway of their KEGG reaction, so a group may be only a fragment of its pathway. Arrows are two-way because the pipeline did not curate directions.

reaction | equation | compartment | EC | gene rule | PMID
5,10-Methylenetetrahydrofolate:glycine hydroxymethyltransferase | (6R)-5,10-methylenetetrahydrofolate + H2O + glycine <-> L-serine + (6S)-5,6,7,8-tetrahydrofolate | intracellular | 2.1.2.1 | MRBBS_0706 | -
(5-Glutamyl)-peptide:amino-acid 5-glutamyltransferase | H2O + gamma-Glutamyl-beta-cyanoalanine <-> H(+) + 3-cyano-L-alaninate + L-glutamate | intracellular | 2.3.2.2 | MRBBS_1517 or MRBBS_2959 or MRBBS_3820 | -
gamma-Glutamyl-beta-aminopropiononitrile amidohydrolase | H2O + gamma-glutamyl-beta-aminopropiononitrile <-> β-aminopropionitrile + L-glutamate | intracellular | 2.3.2.2 | MRBBS_1517 or MRBBS_2959 or MRBBS_3820 | -
Formamide amidohydrolase | formamide + H2O <-> NH4(+) + formate | intracellular | 3.5.1.49 | MRBBS_1191 | -
L-Asparagine amidohydrolase | NH4(+) + L-aspartate(1-) <-> L-asparagine zwitterion + H2O | intracellular | 3.5.1.1, 3.5.1.38, 3.5.5.4 | MRBBS_0844 or MRBBS_2201 | -
L-aspartate:ammonia ligase (AMP-forming) | H(+) + diphosphate(3-) + AMP + L-asparagine zwitterion <-> NH4(+) + ATP + L-aspartate(1-) | intracellular | 6.3.1.1, 6.3.5.4 | MRBBS_0844 or MRBBS_2201 | -